A KEGG organism pathway
Organism: Bifidobacterium thermophilum (Prokaryotes > Bacteria > Actinomycetota > Bifidobacterium)
The steps and any description are KEGG's general ones. This genome's genes are matched to them by orthology.

## Reactions
- Daidzin => Daidzein. Daidzin + H2O <=> Daidzein + beta-D-Glucose (R13051, EC 3.2.1.21). Catalysed by beta-glucosidase: D805_0495.
- Genistin => Genistein. Genistin + H2O <=> Genistein + beta-D-Glucose (R13052, EC 3.2.1.21). Catalysed by beta-glucosidase: D805_0495.
- Isoquercitrin => Quercetin. Isoquercitrin + H2O <=> Quercetin + beta-D-Glucose (R13065, EC 3.2.1.21). Catalysed by beta-glucosidase: D805_0495.
- Naringenin 7-O-beta-D-glucoside => Naringenin. Naringenin 7-O-beta-D-glucoside + H2O <=> Naringenin + beta-D-Glucose (R13081, EC 3.2.1.21). Catalysed by beta-glucosidase: D805_0495.

This pathway is Degradation of flavonoids - Bifidobacterium thermophilum.
KEGG pathway btp00946
Class: Metabolism > Biosynthesis of other secondary metabolites
